Organism: Tarenaya hassleriana
Source: MapMan bin assignment (PLAZA 5.0)

Genes assigned to this bin (2):
- THA.LOC104805545
- THA.LOC104823874

MapMan bin: Amino acid metabolism > degradation > proline > proline dehydrogenase
Identifier: 4.2.3.1
Parent bin: Amino acid metabolism > degradation > proline
